Protein biosynthesis > aminoacyl-tRNA synthetase activities > glutamyl-tRNA-dependent amidotransferase complex
Acer truncatum, MapMan bin assignment (PLAZA 5.0)

Identifier: 17.2.8
Parent bin: Protein biosynthesis > aminoacyl-tRNA synthetase activities
Child terms with annotated genes: Protein biosynthesis > aminoacyl-tRNA synthetase activities > glutamyl-tRNA-dependent amidotransferase complex > component GatA (1); Protein biosynthesis > aminoacyl-tRNA synthetase activities > glutamyl-tRNA-dependent amidotransferase complex > component GatC (1)

Protein biosynthesis > aminoacyl-tRNA synthetase activities > glutamyl-tRNA-dependent amidotransferase complex > component GatA (1):
Atru.chr6.3565

Protein biosynthesis > aminoacyl-tRNA synthetase activities > glutamyl-tRNA-dependent amidotransferase complex > component GatC (1):
Atru.chr7.2042
